L-valine degradation in Corynebacterium hindlerae

Class: Amino-acid degradation. Proteins placed by automatic annotation (unreviewed entries).

Member: 3-hydroxyisobutyrate dehydrogenase (EC 1.1.1.31). Genes: mmsB (HW450_05285, A0A7G5FHN8)
  3-hydroxy-2-methylpropanoate + NAD(+) = 2-methyl-3-oxopropanoate + NADH + H(+) [RHEA:17681]
